hormone metabolism > jasmonate > synthesis-degradation
Chlamydomonas reinhardtii, MapMan bin assignment (MapMan 3, JGI v5.5)

Identifier: 17.7.1
Parent bin: hormone metabolism > jasmonate
Child terms with annotated genes: hormone metabolism > jasmonate > synthesis-degradation > 12-oxophytodienoate reductase 3 (3); hormone metabolism > jasmonate > synthesis-degradation > allene oxidase cyclase (1); hormone metabolism > jasmonate > synthesis-degradation > lipoxygenase (1)

hormone metabolism > jasmonate > synthesis-degradation > 12-oxophytodienoate reductase 3 (3):
- CHLRE_01g050150v5 (uncharacterized protein)
- CHLRE_03g210513v5 (uncharacterized protein)
- CHLRE_17g727300v5 (uncharacterized protein)

hormone metabolism > jasmonate > synthesis-degradation > allene oxidase cyclase (1):
CHLRE_01g045200v5

hormone metabolism > jasmonate > synthesis-degradation > lipoxygenase (1):
CHLRE_12g512300v5
